# LOC100859022
Organism: Gallus gallus

Ligands in cell-cell communication lists:
1. LOC100859022: listed by ConnectomeDB2025; inferred from the human pair; PMID 25171406